Highly calcium permeable nicotinic acetylcholine receptors

Organism: Bos taurus
Source: Reactome R-BTA-629597; GO: chemical synaptic transmission (GO:0007268)

Inferred computationally, by protein orthology, from the curated human pathway; names of forms and residue numbers follow that pathway's proteins.

PMID: 14670366

Part of: Presynaptic nicotinic acetylcholine receptors

Steps in order:

1. Binding of acetylcholine to highly calcium permeable acetylcholine receptors
Equation: AcCho [extracellular region] + Highly calcium permeable nicotinic acetylcholine receptors [plasma membrane] => 0-acteylcholine bound to calcium permeable nictonic acteylcholine receptor complex [plasma membrane]
Where:
  AcCho = acetylcholine
  Highly calcium permeable nicotinic acetylcholine receptors = any of Acetylcholine Receptors alpha4(3)-beta2(2), Acetylcholine Receptor (homomeric), Acetylcholine receptor alpha3-beta2-aplha5, Acetylcholine receptor alpha3-beta4-apha5, Acetylcholine receptor alpha6 beta3 beta4, Acetylcholine receptors alpha2(3) beta3(2), acetylcholine receptor alpha6 aplha4 beta3
  Acetylcholine Receptors alpha4(3)-beta2(2) = complex of 3 CHRNA4, 2 CHRNB2
  Acetylcholine Receptor (homomeric) = complex of 5 CHRNA1
  Acetylcholine receptor alpha3-beta2-aplha5 = complex of CHRNA3, CHRNB2, CHRNA5
  Acetylcholine receptor alpha3-beta4-apha5 = complex of CHRNA3, CHRNA5, CHRNB4
  Acetylcholine receptor alpha6 beta3 beta4 = complex of CHRNB3, CHRNB4, CHRNA6
  Acetylcholine receptors alpha2(3) beta3(2) = complex of 2 CHRNB3, 3 CHRNA2
  acetylcholine receptor alpha6 aplha4 beta3 = complex of CHRNA4, CHRNB3, CHRNA6
  0-acteylcholine bound to calcium permeable nictonic acteylcholine receptor complex = complex of AcCho, Highly calcium permeable nicotinic acetylcholine receptors
PMID: 19059502
Leads to: step 2

2. Activation of highly calcium permeable nicotinic acetylcholine receptors
Equation: Ca2+ [extracellular region] => Ca2+ [cytosol]
Catalyst: 0-acteylcholine bound to calcium permeable nictonic acteylcholine receptor complex [plasma membrane], ligand-gated monoatomic ion channel activity
PMID: 12810063, 10945867

Members (9): CHRNA1, CHRNA2, CHRNA3, CHRNA4, CHRNA5, CHRNA6, CHRNB2, CHRNB3, CHRNB4